Organism: Fonsecaea erecta. Proteins placed by automatic annotation (unreviewed entries).

Sub-pathway: L-alpha-aminoadipate from 2-oxoglutarate
Step 1 of 5: homocitrate synthase (EC 2.3.3.14). Genes: AYL99_10281 (A0A178Z6A5)
  acetyl-CoA + 2-oxoglutarate + H2O = (2R)-homocitrate + CoA + H(+) [RHEA:12929]
Step 3 of 5: homoaconitate hydratase (EC 4.2.1.36). Genes: AYL99_05623 (A0A178ZMA5)
  (2R,3S)-homoisocitrate = cis-homoaconitate + H2O [RHEA:15485]

Sub-pathway: L-lysine from L-alpha-aminoadipate (fungal route)
Step 1 of 3: L-2-aminoadipate reductase (EC 1.2.1.95); L-aminoadipate-semialdehyde dehydrogenase (EC 1.2.1.31). Genes: AYL99_06902 (A0A178ZIJ5)
  (S)-2-amino-6-oxohexanoate + AMP + diphosphate + NADP(+) = L-2-aminoadipate + NADPH + ATP + H(+) [RHEA:46936]
  (S)-2-amino-6-oxohexanoate + NADP(+) + H2O = L-2-aminoadipate + NADPH + 2 H(+) [RHEA:12304]
  (S)-2-amino-6-oxohexanoate + NAD(+) + H2O = L-2-aminoadipate + NADH + 2 H(+) [RHEA:12308]
Step 3 of 3: saccharopine dehydrogenase (NAD(+), L-lysine-forming) (EC 1.5.1.7). Genes: AYL99_06108 (A0A178ZH56)
  L-saccharopine + NAD(+) + H2O = L-lysine + 2-oxoglutarate + NADH + H(+) [RHEA:12440]

Pathway: L-lysine biosynthesis via AAA pathway (amino-acid biosynthesis) in Fonsecaea erecta.
